Peptidyl-diphthamide biosynthesis in Camarhynchus parvulus

Class: Protein modification. Proteins placed by automatic annotation (unreviewed entries).

Member: diphthine--ammonia ligase (EC 6.3.1.14). Genes: DPH6 (A0A8C3NBE2)
  diphthine-[translation elongation factor 2] + NH4(+) + ATP = diphthamide-[translation elongation factor 2] + AMP + diphosphate + H(+) [RHEA:19753]
Member: 2-(3-amino-3-carboxypropyl)histidine synthase (EC 2.5.1.108). Genes: ENSCPVG00000010970.2 (A0A8C3N4B5)
  L-histidyl-[translation elongation factor 2] + S-adenosyl-L-methionine = 2-[(3S)-amino-3-carboxypropyl]-L-histidyl-[translation elongation factor 2] + S-methyl-5'-thioadenosine + H(+) [RHEA:36783]
Member: diphthine methyl ester synthase (EC 2.1.1.314). Genes: DPH5 (A0A8C3N6L5)
  2-[(3S)-amino-3-carboxypropyl]-L-histidyl-[translation elongation factor 2] + 4 S-adenosyl-L-methionine = diphthine methyl ester-[translation elongation factor 2] + 4 S-adenosyl-L-homocysteine + 3 H(+) [RHEA:42652]
Other members. Genes: DPH2 (A0A8C3N1M0)
